# AHYPO_004254 targets

Organism: Amaranthus hypochondriacus
Source: PlantRegMap
Method: promoter scan with the factor's binding motif, no further support

Genes with the motif in their promoter (265):
AHYPO_000080 AHYPO_011539 AHYPO_002580 AHYPO_019445 AHYPO_009925 AHYPO_011251 AHYPO_014354 AHYPO_012344 AHYPO_005235 AHYPO_021637 AHYPO_010340 AHYPO_012556 AHYPO_005343 AHYPO_014951 AHYPO_004701 AHYPO_007645 AHYPO_007236 AHYPO_022411 AHYPO_017096 AHYPO_003728 AHYPO_008916 AHYPO_010989 AHYPO_005788 AHYPO_003903 AHYPO_009283
AHYPO_003853 AHYPO_007073 AHYPO_008700 AHYPO_009380 AHYPO_009888 AHYPO_007686 AHYPO_013703 AHYPO_003265 AHYPO_006318 AHYPO_011519 AHYPO_009748 AHYPO_020973 AHYPO_016861 AHYPO_000688 AHYPO_013768 AHYPO_018838 AHYPO_022193 AHYPO_015597 AHYPO_002748 AHYPO_004756 AHYPO_009139 AHYPO_007425 AHYPO_011969 AHYPO_000445 AHYPO_000448
AHYPO_002607 AHYPO_011591 AHYPO_000125 AHYPO_003088 AHYPO_014474 AHYPO_001085 AHYPO_013870 AHYPO_017599 AHYPO_004155 AHYPO_008360 AHYPO_019345 AHYPO_013399 AHYPO_004789 AHYPO_007156 AHYPO_001079 AHYPO_020982 AHYPO_000579 AHYPO_002071 AHYPO_020109 AHYPO_004811 AHYPO_021803 AHYPO_004406 AHYPO_020476 AHYPO_002251 AHYPO_017748
AHYPO_002024 AHYPO_012461 AHYPO_008041 AHYPO_007963 AHYPO_019359 AHYPO_013956 AHYPO_017446 AHYPO_007382 AHYPO_009314 AHYPO_010248 AHYPO_000519 AHYPO_013315 AHYPO_008901 AHYPO_006575 AHYPO_002647 AHYPO_004950 AHYPO_003532 AHYPO_003379 AHYPO_001551 AHYPO_012817 AHYPO_021944 AHYPO_020875 AHYPO_018328 AHYPO_013488 AHYPO_006412
AHYPO_000152 AHYPO_022618 AHYPO_000631 AHYPO_010424 AHYPO_013732 AHYPO_018584 AHYPO_000620 AHYPO_017589 AHYPO_018519 AHYPO_004806 AHYPO_015061 AHYPO_017899 AHYPO_019243 AHYPO_002981 AHYPO_020118 AHYPO_012821 AHYPO_022204 AHYPO_011173 AHYPO_002233 AHYPO_001776 AHYPO_020039 AHYPO_020696 AHYPO_018329 AHYPO_008086 AHYPO_011978
AHYPO_002321 AHYPO_005948 AHYPO_006916 AHYPO_015121 AHYPO_001536 AHYPO_014774 AHYPO_002991 AHYPO_021490 AHYPO_014428 AHYPO_020963 AHYPO_005881 AHYPO_009671 AHYPO_002752 AHYPO_020686 AHYPO_013933 AHYPO_004442 AHYPO_014031 AHYPO_013865 AHYPO_000171 AHYPO_000199 AHYPO_003946 AHYPO_007042 AHYPO_008334 AHYPO_022044 AHYPO_008645
AHYPO_013723 AHYPO_005738 AHYPO_009630 AHYPO_007140 AHYPO_018760 AHYPO_019330 AHYPO_008983 AHYPO_005327 AHYPO_005997 AHYPO_019394 AHYPO_001164 AHYPO_009666 AHYPO_002007 AHYPO_009210 AHYPO_018598 AHYPO_007235 AHYPO_006220 AHYPO_003200 AHYPO_019709 AHYPO_020489 AHYPO_019682 AHYPO_006620 AHYPO_000566 AHYPO_009301 AHYPO_016231
AHYPO_012058 AHYPO_001016 AHYPO_010389 AHYPO_015044 AHYPO_016110 AHYPO_011638 AHYPO_000455 AHYPO_001512 AHYPO_020931 AHYPO_018545 AHYPO_021750 AHYPO_018398 AHYPO_019514 AHYPO_002172 AHYPO_011647 AHYPO_012820 AHYPO_018856 AHYPO_018333 AHYPO_016798 AHYPO_001855 AHYPO_014305 AHYPO_015352 AHYPO_021151 AHYPO_018009 AHYPO_016128
AHYPO_011536 AHYPO_013546 AHYPO_004338 AHYPO_012053 AHYPO_014331 AHYPO_013853 AHYPO_014891 AHYPO_014583 AHYPO_002446 AHYPO_015489 AHYPO_021732 AHYPO_002324 AHYPO_010689 AHYPO_015656 AHYPO_012163 AHYPO_018699 AHYPO_007410 AHYPO_016828 AHYPO_007264 AHYPO_000126 AHYPO_021724 AHYPO_021917 AHYPO_016439 AHYPO_005586 AHYPO_014981
AHYPO_020619 AHYPO_006149 AHYPO_003506 AHYPO_022121 AHYPO_002400 AHYPO_002855 AHYPO_022760 AHYPO_014145 AHYPO_001860 AHYPO_017610 AHYPO_001418 AHYPO_016364 AHYPO_001868 AHYPO_017483 AHYPO_004825 AHYPO_013798 AHYPO_018805 AHYPO_022902 AHYPO_002337 AHYPO_014531 AHYPO_006861 AHYPO_016895 AHYPO_019810 AHYPO_018953 AHYPO_012094
AHYPO_010093 AHYPO_015911 AHYPO_021630 AHYPO_017475 AHYPO_005158 AHYPO_022284 AHYPO_018577 AHYPO_002278 AHYPO_015092 AHYPO_002430 AHYPO_003250 AHYPO_004605 AHYPO_002429 AHYPO_006216 AHYPO_005807
